IMP biosynthesis via de novo pathway in Crotalus horridus

Class: Purine metabolism. Proteins placed by automatic annotation (unreviewed entries).

Sub-pathway: 5-amino-1-(5-phospho-D-ribosyl)imidazole-4-carboxamide from 5-amino-1-(5-phospho-D-ribosyl)imidazole-4-carboxylate
Step 2 of 2: adenylosuccinate lyase (EC 4.3.2.2). Genes: T1E6M8
  (2S)-2-[5-amino-1-(5-phospho-beta-D-ribosyl)imidazole-4-carboxamido]succinate = 5-amino-1-(5-phospho-beta-D-ribosyl)imidazole-4-carboxamide + fumarate [RHEA:23920]
  N(6)-(1,2-dicarboxyethyl)-AMP = fumarate + AMP [RHEA:16853]

Sub-pathway: IMP from 5-formamido-1-(5-phospho-D-ribosyl)imidazole-4-carboxamide
Step 1 of 1: IMP cyclohydrolase (EC 3.5.4.10); phosphoribosylaminoimidazolecarboxamide formyltransferase (EC 2.1.2.3). Genes: T1DMA2
  IMP + H2O = 5-formamido-1-(5-phospho-D-ribosyl)imidazole-4-carboxamide [RHEA:18445]
  (6R)-10-formyltetrahydrofolate + 5-amino-1-(5-phospho-beta-D-ribosyl)imidazole-4-carboxamide = 5-formamido-1-(5-phospho-D-ribosyl)imidazole-4-carboxamide + (6S)-5,6,7,8-tetrahydrofolate [RHEA:22192]
  10-formyldihydrofolate + 5-amino-1-(5-phospho-beta-D-ribosyl)imidazole-4-carboxamide = 5-formamido-1-(5-phospho-D-ribosyl)imidazole-4-carboxamide + 7,8-dihydrofolate [RHEA:59144]

Not placed at a step:
Other members. Genes: T1DLT2, T1E7E4
